Pyridoxal 5'-phosphate biosynthesis in Streptomyces subrutilus

Class: Cofactor biosynthesis. Proteins placed by automatic annotation (unreviewed entries).

Member: pyridoxal 5'-phosphate synthase (glutamine hydrolyzing) (EC 4.3.3.6). Genes: pdxS (BGK67_07240, A0A1E5PNM0), pdxS (CP968_26970, A0A5P2UXD9)
  aldehydo-D-ribose 5-phosphate + D-glyceraldehyde 3-phosphate + L-glutamine = pyridoxal 5'-phosphate + L-glutamate + phosphate + 3 H2O + H(+) [RHEA:31507]
Member: pyridoxal 5'-phosphate synthase (glutamine hydrolyzing) (EC 4.3.3.6); glutaminase (EC 3.5.1.2). Genes: pdxT (BGK67_07235, A0A1E5PNS7), pdxT (CP968_26975, A0A5P2UQL1)
  aldehydo-D-ribose 5-phosphate + D-glyceraldehyde 3-phosphate + L-glutamine = pyridoxal 5'-phosphate + L-glutamate + phosphate + 3 H2O + H(+) [RHEA:31507]
  L-glutamine + H2O = L-glutamate + NH4(+) [RHEA:15889]
